One subsystem of 2607663.3 (emmamglass/ProbioticsAndWomensHealth), a genome-scale metabolic model of Yersinia canariae: 8 reactions and 18 genes.
The model file names no subsystems; reactions are grouped by the subsystem or pathway that their identifiers have in BiGG, VMH, KEGG or MetaCyc, so a group may be only a fragment of its pathway.
The model names genes by KEGG entries, such as rei:IE4771_CH02449. These are probably homologs, not this organism's own genes.

- Aldophosphamide + GSH <-> 4-Glutathionyl cyclophosphamide + H2O in the cytosol. 4-Glutathionyl Cyclophosphamide Hydrolase (EC 2.5.1.18), encoded by rei:IE4771_CH02449 or sar:SAR0971 or yca:F0T03_10385 or lbo:LBWT_5630 or yca:F0T03_19785 or yca:F0T03_09735 or sjp:SJA_C1-19860 or yca:F0T03_08185 or hsi:BOX17_13615.
- Tamoxifen + NADPH + O2 <-> Tamoxifen N-oxide + H2O + NADP in the cytosol. tamoxifen,NADPH:oxygen oxidoreductase (N-oxide-forming) (EC 1.14.13.8), encoded by yca:F0T03_20780.
- 2-Phenyl-1,3-propanediol monocarbamate + NAD <-> 3-Carbamoyl-2-phenylpropionaldehyde + NADH + H+ in the cytosol. 2-phenyl-1,3-propanediol monocarbamate:NAD+ oxidoreductase (EC 1.1.1.1), encoded by yca:F0T03_14490 or ban:BA_3566 or ncl:C5F47_08205 or reh:H16_B1699 or snz:DC008_01095 or paj:PAJ_1939 or trb:HB776_05105.
- 4-Hydroxy-5-phenyltetrahydro-1,3-oxazin-2-one + NAD -> 5-Phenyl-1,3-oxazinane-2,4-dione + NADH + H+ in the cytosol. 4-hydroxy-5-phenyltetrahydro-1,3-oxazin-2-one:NAD+ oxidoreductase (EC 1.1.1.1), encoded by yca:F0T03_14490 or ban:BA_3566 or ncl:C5F47_08205 or reh:H16_B1699 or snz:DC008_01095 or paj:PAJ_1939 or trb:HB776_05105.
- NADH + H+ + Aldophosphamide <-> Alcophosphamide + NAD in the cytosol. alcophosphamide:NAD+ oxidoreductase (EC 1.1.1.1), encoded by yca:F0T03_14490 or ban:BA_3566 or ncl:C5F47_08205 or reh:H16_B1699 or snz:DC008_01095 or paj:PAJ_1939 or trb:HB776_05105.
- Demethylcitalopram + H2O + O2 -> Methanamine + Citalopram aldehyde + H2O2 in the cytosol. Demethylcitalopram:Oxygen Oxidoreductase(Deaminating)(Flavin-Containing) (EC 1.4.3.4), encoded by plz:S4054249_24975.
- Citalopram + H2O + O2 <-> (CH3)2NH + H2O2 + Citalopram aldehyde in the cytosol. Citalopram:oxygen oxidoreductase(deaminating)(flavin-containing) (EC 1.4.3.4), encoded by plz:S4054249_24975.
- Didemethylcitalopram + H2O + O2 -> NH3 + H2O2 + Citalopram aldehyde in the cytosol. Didemethylcitalopram:Oxygen Oxidoreductase(Deaminating)(Flavin-Containing) (EC 1.4.3.4), encoded by plz:S4054249_24975.

Genes: rei:IE4771_CH02449, sar:SAR0971, yca:F0T03_10385, lbo:LBWT_5630, yca:F0T03_19785, yca:F0T03_09735, sjp:SJA_C1-19860, yca:F0T03_08185, hsi:BOX17_13615, yca:F0T03_20780, yca:F0T03_14490, ban:BA_3566, ncl:C5F47_08205, reh:H16_B1699, snz:DC008_01095, paj:PAJ_1939, trb:HB776_05105, plz:S4054249_24975

Subsystem: Drug metabolism - cytochrome P450